MapMan bin: Solute transport > carrier-mediated transport > MFS superfamily > SP family > polyol/monosaccharide transporter (PLT)
Species: Brachypodium distachyon
Database: MapMan bin assignment (PLAZA 5.0)
Identifier: 24.2.2.1.7
Parent bin: Solute transport > carrier-mediated transport > MFS superfamily > SP family

Genes assigned to this bin (12):
Bradi4g24490, LOC100828256, LOC100833341, LOC100834742, LOC100835049, LOC100838566, LOC100838875, LOC100842088, LOC100843897, LOC100844128, LOC100844490, LOC100844801
